Rhodococcus opacus DSM 43205
============================

Carbohydrate-active enzymes of this genome, by CAZy family (locus or protein name [GenBank protein]).
Taxonomy ID: 37919
Lineage: cellular organisms; Bacteria; Bacillati; Actinomycetota; Actinomycetes; Mycobacteriales; Nocardiaceae; Rhodococcus
Glycoside Hydrolases (GH) in 52 proteins; GlycosylTransferases (GT) in 71 proteins; Carbohydrate Esterases (CE) in 10 proteins; Carbohydrate-Binding Modules (CBM) in 5 proteins

GH1
  RMN54_12530 [XPE31170.1]
GH2
  RMN54_25590 [XPE26889.1]
GH3
  RMN54_28365 [XPE27396.1]
GH13
  RMN54_12405 (TreY) [XPE31145.1]
  RMN54_31610 (TreS) [XPE27989.1]
  RMN54_10750 [XPE30838.1]
  RMN54_24070 (TreS) [XPE26606.1]
  RMN54_10465 [XPE30787.1]
  RMN54_33135 [XPE28269.1]
GH15
  RMN54_30720 [XPE27825.1]
  RMN54_11330 [XPE30945.1]
  RMN54_32090 (OtsB) [XPE28078.1]
GH16
  RMN54_25530 [XPE26877.1]
  RMN54_25540 [XPE26879.1]
GH23
  RMN54_41945 [XPE33527.1]
  RMN54_37700 [XPE32789.1]
  RMN54_38685 [XPE32968.1]
GH25
  RMN54_00595 [XPE28961.1]
GH32
  RMN54_36315 [XPE28853.1]
GH33
  RMN54_31300 [XPE27931.1]
GH36
  RMN54_26885 [XPE27131.1]
GH42
  RMN54_26905 [XPE27135.1]
GH43
  RMN54_27290 [XPE27204.1]
  RMN54_09170 [XPE32232.1]
GH57
  RMN54_21875 [XPE26203.1]
GH63
  RMN54_00565 [XPE28955.1]
GH65
  RMN54_27415 [XPE27229.1]
  RMN54_17955 (OtsB) (fragment) [XPE32094.1]
GH76
  RMN54_26675 [XPE27092.1]
GH77
  RMN54_30180 (MalQ) [XPE27730.1]
GH88
  RMN54_02695 [XPE29331.1]
GH140
  RMN54_37955 [XPE32847.1]
GH178
  RMN54_31055 [XPE27886.1]
GH183
  RMN54_00025 [XPE32507.1]
  RMN54_28315 [XPE27386.1]
  RMN54_09715 [XPE30646.1]
  RMN54_05565 [XPE29867.1]
  RMN54_12690 [XPE31202.1]
GH184
  RMN54_42560 [XPE33609.1]
GHnc
  RMN54_24365 [XPE26662.1]
  RMN54_25505 [XPE26872.1]
  RMN54_25115 [XPE26802.1]
  RMN54_25975 [XPE26959.1]
  RMN54_24370 [XPE26663.1]
  RMN54_29545 [XPE27615.1]
  RMN54_22210 [XPE26261.1]
  RMN54_16715 [XPE31882.1]
  RMN54_24740 [XPE26731.1]
GT1
  RMN54_00625 [XPE28965.1]
  RMN54_27395 [XPE27225.1]
  RMN54_20675 [XPE25987.1]
  RMN54_30170 [XPE27728.1]
GT2
  RMN54_34195 [XPE28459.1]
  RMN54_27165 [XPE32420.1]
  RMN54_25565 [XPE26884.1]
  RMN54_23755 (fragment) [XPE32388.1]
  RMN54_13545 [XPE31361.1]
  RMN54_33975 [XPE28417.1]
  RMN54_33305 [XPE28298.1]
  RMN54_25680 [XPE26906.1]
  RMN54_25575 [XPE26886.1]
  RMN54_27370 [XPE27220.1]
  RMN54_33225 [XPE28285.1]
  RMN54_17285 [XPE31968.1]
  RMN54_23760 [XPE26547.1]
  RMN54_25570 [XPE26885.1]
  RMN54_30625 [XPE27808.1]
  RMN54_12170 [XPE31100.1]
  RMN54_23875 (MftF) [XPE26567.1]
  RMN54_33980 [XPE28418.1]
  RMN54_33945 [XPE28412.1]
  RMN54_22625 [XPE26337.1]
GT4
  RMN54_27375 [XPE27221.1]
  RMN54_25690 [XPE26908.1]
  RMN54_31065 [XPE27888.1]
  RMN54_27140 [XPE27181.1]
  RMN54_07235 [XPE30181.1]
  RMN54_24410 (GlgA) [XPE26671.1]
  RMN54_28410 [XPE32432.1]
  RMN54_25685 [XPE26907.1]
  RMN54_21880 [XPE26204.1]
  RMN54_07830 [XPE30294.1]
  RMN54_01800 [XPE29170.1]
  RMN54_20065 [XPE25882.1]
  RMN54_07435 (MshA) [XPE30218.1]
  RMN54_12080 [XPE31085.1]
  RMN54_17560 [XPE32019.1]
  RMN54_34205 [XPE28461.1]
  RMN54_27350 [XPE27216.1]
  RMN54_25725 [XPE26915.1]
GT11
  RMN54_27170 [XPE27184.1]
GT20
  RMN54_17570 [XPE32021.1]
  RMN54_30800 [XPE27840.1]
GT28
  RMN54_12250 (MurG) [XPE31116.1]
GT35
  RMN54_10470 (GlgP) [XPE30788.1]
GT39
  RMN54_26020 [XPE32412.1]
GT51
  RMN54_01025 [XPE29040.1]
  RMN54_01065 [XPE29046.1]
  RMN54_18985 [XPE25696.1]
  RMN54_32950 [XPE32482.1]
GT53
  RMN54_34125 [XPE28446.1]
  RMN54_34120 [XPE28445.1]
  RMN54_08985 [XPE32231.1]
GT81
  RMN54_24435 [XPE32394.1]
GT83
  RMN54_09595 [XPE30624.1]
  RMN54_33970 [XPE28416.1]
GT85
  RMN54_34090 [XPE28440.1]
GT87
  RMN54_24715 [XPE26726.1]
  RMN54_12120 [XPE31091.1]
  RMN54_31110 [XPE27897.1]
GT89
  RMN54_34180 (ZomB) [XPE32496.1]
GT119
  RMN54_16465 [XPE31839.1]
  RMN54_37925 [XPE32843.1]
  RMN54_12245 (FtsW) [XPE31115.1]
  RMN54_41105 (FtsW) [XPE33397.1]
  RMN54_35980 [XPE28791.1]
GTnc
  RMN54_17355 [XPE32305.1]
  RMN54_17550 [XPE32017.1]
  RMN54_17555 [XPE32018.1]
CE1
  RMN54_33565 [XPE28347.1]
  RMN54_29560 [XPE27618.1]
  RMN54_34175 [XPE28456.1]
  RMN54_34170 [XPE28455.1]
  RMN54_34165 [XPE28454.1]
CE4
  RMN54_31930 (PuuE) [XPE28049.1]
CE9
  RMN54_09940 [XPE30689.1]
CE14
  RMN54_07420 [XPE30215.1]
  RMN54_25100 (McA) [XPE32402.1]
  RMN54_24685 (MshB) [XPE26722.1]
CBM48+GH13
  RMN54_12410 (GlgX) [XPE31146.1]
  RMN54_10460 (GlgB) [XPE30786.1]
  RMN54_12380 (TreZ) [XPE31140.1]
  RMN54_21925 (GlgX) [XPE26213.1]
CBM50
  RMN54_37585 [XPE32767.1]